Pathway: Endocytosis - Homalodisca vitripennis (glassy-winged sharpshooter)
KEGG pathway hvi04144
Organism: Homalodisca vitripennis (glassy-winged sharpshooter) (Eukaryotes > Animals > Insects > other Insecta)
Derived from the reference map by orthology, which does not show that the pathway is active here.
Class: Cellular Processes > Transport and catabolism

Interactions and regulation (reference wiring, genes placed by orthology):
* Key: -> activation, -| inhibition, => induced expression, =| repressed expression, --- binding, -+- dissociation, ..> indirect effect, -/- lost interaction, ... state change.
* the complex of EndoA/EndoB + 124365403 [CBL] --- Egfr/tor/124356788 [IGF1R]
* the complex of lqf + 124354628 [EPS15]/124371172 [EPS15] --- Egfr/tor/124356788 [IGF1R]
* Nedd4 group (Nedd4, Traf6, elgi, Smurf, Su(dx), 124365403 [CBL]) ubiquitinates Egfr/tor/124356788 [IGF1R]
* Past1/124360714 [EHD1] --- Rip11
* Rip11 --- Rab11/124363138 [RAB11A]
* Vps60/124367695 [CHMP5] --- Vps4
* Vps4 --- 124374691 [VTA1]
* Hrs --- Stam
* Mvb12 --- ALiX
* shrb --- ALiX

Genes:
* 124354648: ADP-ribosylation factor 6 [K07941]
* 124354649: ADP-ribosylation factor 6-like [K07941]
* 124355107: phosphatidylinositol 4-phosphate 5-kinase type-1 alpha-like [K00889; EC 2.7.1.68]
* 124367135: phosphatidylinositol 4-phosphate 5-kinase type-1 alpha-like [K00889; EC 2.7.1.68]
* 124369289: phosphatidylinositol 4-phosphate 5-kinase type-1 alpha-like isoform X1 [K00889; EC 2.7.1.68]
* Pld (124362580): phospholipase D1 isoform X1 [K01115; EC 3.1.4.4]
* shi (124360027): dynamin isoform X1 [K01528; EC 3.6.5.5]
* Chc (124353159): LOW QUALITY PROTEIN: clathrin heavy chain [K04646]
* AP-2alpha (124357764): AP-2 complex subunit alpha [K11824]
* AP-2mu (124366174): AP-2 complex subunit mu isoform X1 [K11826]
* 124353186: AP-2 complex subunit sigma isoform X1 [K11827]
* 124353187: AP-2 complex subunit sigma isoform X1 [K11827]
* 124357190: zinc finger FYVE domain-containing protein 16-like isoform X1 [K04679]
* 124369903: LOW QUALITY PROTEIN: mothers against decapentaplegic homolog 3-like [K23605]
* Egfr (124361165): epidermal growth factor receptor [K04361; EC 2.7.10.1]
* tor (124354819): tyrosine-protein kinase receptor torso isoform X1 [K05094; EC 2.7.10.1]
* 124356788: insulin-like growth factor 1 receptor [K05087; EC 2.7.10.1]
* 124365403: E3 ubiquitin-protein ligase CBL-B-like [K04707; EC 2.3.2.27]
* EndoA (124365926): endophilin-A isoform X1 [K11247]
* EndoB (124364500): endophilin-B1 isoform X1 [K11248]
* Amph (124369985): amphiphysin isoform X1 [K12562]
* lqf (124354363): epsin-2 isoform X1 [K12471]
* 124354628: epidermal growth factor receptor substrate 15-like 1 isoform X1 [K12472]
* 124371172: LOW QUALITY PROTEIN: epidermal growth factor receptor substrate 15-like 1 [K12472]
* 124357943: protein spartin isoform X1 [K19366]
* Nedd4 (124355491): E3 ubiquitin-protein ligase Nedd-4 isoform X1 [K10591; EC 2.3.2.26]
* Traf6 (124364591): TNF receptor-associated factor 6 [K03175; EC 2.3.2.27]
* elgi (124368228): E3 ubiquitin-protein ligase NRDP1 [K11981; EC 2.3.2.27]
* Smurf (124354451): E3 ubiquitin-protein ligase SMURF2 isoform X1 [K04678; EC 2.3.2.26]
* Su(dx) (124364282): E3 ubiquitin-protein ligase Su(dx) isoform X1 [K05633; EC 2.3.2.26]
* 124363170: low density lipoprotein receptor adapter protein 1-like [K12474]
* Dab (124354503): protein disabled isoform X1 [K12475]
* Gprk1 (124367311): G protein-coupled receptor kinase 1 [K00910; EC 2.7.11.15]
* Gprk2 (124359216): G protein-coupled receptor kinase 2 [K08291; EC 2.7.11.16]
* krz (124361857): beta-arrestin-1 isoform X1 [K04439]
* 124357730: neural Wiskott-Aldrich syndrome protein-like [K23612]
* Arp2 (124371993): actin-related protein 2-B isoform X1 [K17260]
* Arp3 (124358012): actin-related protein 3 [K18584]
* 124371863: actin-related protein 2/3 complex subunit 1A-B-like [K05757]
* 124372154: actin-related protein 2/3 complex subunit 1A-B-like [K05757]
* Arpc2 (124361855): probable actin-related protein 2/3 complex subunit 2 [K05758]
* Arpc3A (124369676): actin-related protein 2/3 complex subunit 3 [K05756]
* 124368689: actin-related protein 2/3 complex subunit 4 [K05755]
* Arpc5 (124364513): actin-related protein 2/3 complex subunit 5-B [K05754]
* 124353500: heat shock 70 kDa protein cognate 4 [K03283]
* 124354438: heat shock protein 70 A1-like [K03283]
* 124354439: heat shock protein 70 A1-like [K03283]
* 124359258: heat shock protein 68-like [K03283]
* 124360316: heat shock protein 70 A1-like [K03283]
* 124362201: heat shock 70 kDa protein II-like isoform X1 [K03283]
* 124364765: heat shock protein 70 A1-like [K03283]
* 124367893: heat shock protein 68-like [K03283]
* 124373799: heat shock protein 70 A1-like [K03283]
* SWIP (124369190): WASH complex subunit 4 isoform X1 [K18465]
* 124353593: LOW QUALITY PROTEIN: WASH complex subunit 5-like [K18464]
* 124369362: WASH complex subunit 1-like isoform X1 [K18461]
* CCDC53 (124359128): WASH complex subunit 3 isoform X1 [K18463]
* cpa (124369004): F-actin-capping protein subunit alpha [K10364]
* 124362772: F-actin-capping protein subunit beta [K10365]
* 124372556: F-actin-capping protein subunit beta [K10365]
* Vps29 (124365450): LOW QUALITY PROTEIN: vacuolar protein sorting-associated protein 29 [K18467]
* 124354715: vacuolar protein sorting-associated protein 26B-like [K18466]
* 124374342: LOW QUALITY PROTEIN: vacuolar protein sorting-associated protein 26B-like [K18466]
* Vps35 (124369383): vacuolar protein sorting-associated protein 35 isoform X1 [K18468]
* 124360591: sorting nexin-12-like [K17918]
* 124358931: STAM-binding protein-like [K11866; EC 3.4.19.12]
* Rab7 (124359490): ras-related protein rab7 [K07897; EC 3.6.5.2]
* Hrs (124354339): hepatocyte growth factor-regulated tyrosine kinase substrate isoform X1 [K12182]
* Stam (124364485): signal transducing adapter molecule 1 [K04705]
* Mvb12 (124360604): multivesicular body subunit 12B [K12186]
* Vps28 (124360682): vacuolar protein sorting-associated protein 28 homolog [K12184]
* Vsp37A (124357349): vacuolar protein sorting-associated protein 37A [K12185]
* Vps37B (124369088): vacuolar protein sorting-associated protein 37B isoform X1 [K12185]
* lsn (124357517): vacuolar-sorting protein SNF8 [K12188]
* Vps36 (124365458): vacuolar protein-sorting-associated protein 36 [K12190]
* Vps25 (124371127): vacuolar protein-sorting-associated protein 25 [K12189]
* 124367558: charged multivesicular body protein 6-A-like [K12195]
* 124367560: charged multivesicular body protein 6-A-like [K12195]
* shrb (124355365): charged multivesicular body protein 4b [K12194]
* 124373410: charged multivesicular body protein 3-like [K12193]
* 124373934: charged multivesicular body protein 3-like [K12193]
* Vps2 (124357462): LOW QUALITY PROTEIN: charged multivesicular body protein 2a [K12191]
* CHMP2B (124359335): charged multivesicular body protein 2b [K12192]
* Vps4 (124362793): vacuolar protein sorting-associated protein 4 [K12196]
* 124374691: vacuolar protein sorting-associated protein VTA1 homolog [K12199]
* 124367695: charged multivesicular body protein 5-like [K12198]
* Vps60 (124369748): charged multivesicular body protein 5 [K12198]
* 124355558: LOW QUALITY PROTEIN: IST1 homolog [K19476]
* ALiX (124369971): programmed cell death 6-interacting protein isoform X1 [K12200]
* 124354813: maspardin-like [K19367]
* Src64B (124353481): tyrosine-protein kinase Src64B [K05704; EC 2.7.10.2]
* 124357306: ras-like GTP-binding protein Rho1 [K04513]
* Rho1 (124369121): ras-like GTP-binding protein Rho1 [K04513]
* 124364833: LOW QUALITY PROTEIN: folate receptor beta-like [K13649]
* 124371911: folate receptor beta-like [K13649]
* Rab5 (124364120): ras-related protein Rab-5C [K07888]
* 124368360: LOW QUALITY PROTEIN: rab GTPase-binding effector protein 1-like [K12480]
* 124372651: rab GTPase-binding effector protein 1-like isoform X1 [K12480]
* 124374210: LOW QUALITY PROTEIN: rab GTPase-binding effector protein 1-like [K12480]
* Past1 (124360192): EH domain-containing protein 3 isoform X1 [K12483]
* 124360714: EH domain-containing protein 3-like [K12483]
* 124372193: vacuolar protein sorting-associated protein 45-like [K12479]
* 124369825: sorting nexin-4-like isoform X1 [K17919]
* Rab10 (124353868): ras-related protein Rab-10 [K07903]
* Rab8 (124372215): ras-related protein Rab-8A isoform X1 [K07901]
* Rab35 (124369053): ras-related protein Rab-35 [K07876]
* 124363138: ras-related protein Rab-11A-like [K07904]
* Rab11 (124368931): ras-related protein Rab-11A [K07904]
* Rip11 (124369107): rab11 family-interacting protein 2 isoform X1 [K12484]
* 124366273: LOW QUALITY PROTEIN: kinesin heavy chain-like [K10396; EC 5.6.1.3]
* nuf (124353766): rab11 family-interacting protein 4A isoform X1 [K12485]
* 124366336: partitioning defective 3 homolog isoform X1 [K04237]
* par-6 (124368174): partitioning defective protein 6 [K06093]
* aPKC (124362731): atypical protein kinase C isoform X1 [K06069; EC 2.7.11.13]
* Cdc42 (124359518): cdc42 homolog isoform X1 [K04393]
* 124367919: stromal membrane-associated protein 1-like [K12486]
* Git (124367303): ARF GTPase-activating protein GIT2 isoform X1 [K12487]
* CenB1A (124366267): arf-GAP with coiled-coil, ANK repeat and PH domain-containing protein 2 isoform X1 [K12489]
* CenG1A (124369246): centaurin-gamma-1A isoform X1 [K12491]
* ArfGAP1 (124363002): ADP-ribosylation factor GTPase-activating protein 1 isoform X1 [K12492]
* 124357891: ADP-ribosylation factor GTPase-activating protein 2-like isoform X1 [K12493]
* 124372776: ADP-ribosylation factor GTPase-activating protein 2-like [K12493]
* Efa6 (124359091): PH and SEC7 domain-containing protein isoform X1 [K12494]
* 124369901: LOW QUALITY PROTEIN: IQ motif and SEC7 domain-containing protein 1-like [K12495]
* Sec71 (124353810): brefeldin A-inhibited guanine nucleotide-exchange protein 1 isoform X1 [K18442]
* 124361774: LOW QUALITY PROTEIN: Golgi-specific brefeldin A-resistance guanine nucleotide exchange factor 1-like [K18443]
* 124366470: LOW QUALITY PROTEIN: ADP-ribosylation factor 1-like [K07937]
* 124359470: ADP-ribosylation factor 2-like [K07939]
* Arf102F (124369143): ADP-ribosylation factor 2 [K07939]
